# Cell cycle organisation > mitosis and meiosis > chromosome segregation > centromere assembly and maintenance > centromere maintenance factor (GIP)

Organism: Gossypium hirsutum
Source: MapMan bin assignment (PLAZA 5.0)

Genes assigned to this bin (4):
Gohir.A07G114500 Gohir.A12G267900 Gohir.D07G118600 Gohir.D12G268300

Identifier: 13.3.2.2.2
Parent bin: Cell cycle organisation > mitosis and meiosis > chromosome segregation > centromere assembly and maintenance
